One subsystem of Path2Models BMID000000142187, a genome-scale metabolic model of Clavibacter michiganensis subsp. nebraskensis NCPPB 2581: 7 reactions and 6 genes.
The model assigns no subsystems; reactions are grouped by the KEGG pathway of their KEGG reaction, so a group may be only a fragment of its pathway. Arrows are two-way because the pipeline did not curate directions.

1. hexadecanoyl-CoA:NADP+ trans-2-oxidoreductase, EC 1.3.1.38, 1.3.1.8
   H(+) + (E)-hexadec-2-enoyl-CoA + NADPH ⇌ NADP(+) + palmitoyl-CoA  (intracellular)
   Genes: CMN_RS03730 [CMN_00769]

2. trans-Tetradec-2-enoyl-CoA reductase, EC 1.3.1.38, 1.3.1.8
   H(+) + NADPH + trans-tetradec-2-enoyl-CoA ⇌ myristoyl-CoA(4-) + NADP(+)  (intracellular)
   Genes: CMN_RS03730 [CMN_00769]

3. trans-Dodec-2-enoyl-CoA reductase, EC 1.3.1.38, 1.3.1.8
   H(+) + NADPH + trans-dodec-2-enoyl-CoA(4-) ⇌ lauroyl-CoA(4-) + NADP(+)  (intracellular)
   Genes: CMN_RS03730 [CMN_00769]

4. trans-Dec-2-enoyl-CoA reductase, EC 1.3.1.38, 1.3.1.8
   H(+) + trans-dec-2-enoyl-CoA + NADPH ⇌ decanoyl-CoA + NADP(+)  (intracellular)
   Genes: CMN_RS03730 [CMN_00769]

5. trans-Oct-2-enoyl-CoA reductase, EC 1.3.1.38, 1.3.1.8
   H(+) + NADPH + trans-oct-2-enoyl-CoA ⇌ octanoyl-CoA(4-) + NADP(+)  (intracellular)
   Genes: CMN_RS03730 [CMN_00769]

6. trans-Hex-2-enoyl-CoA reductase, EC 1.3.1.38, 1.3.1.8
   H(+) + NADPH + trans-hex-2-enoyl-CoA ⇌ NADP(+) + hexanoyl-CoA  (intracellular)
   Genes: CMN_RS03730 [CMN_00769]

7. Palmitoyl-CoA hydrolase, EC 3.1.2.2, 3.1.2.22
   H2O + palmitoyl-CoA ⇌ H(+) + palmitate + CoA  (intracellular)
   Genes: CMN_RS07015 [CMN_01429] or CMN_RS06795 [CMN_01386] or CMN_RS06815 [CMN_01390] or CMN_RS09190 [CMN_01855] or CMN_RS11675 [CMN_02365]

Genes: CMN_RS07015, CMN_RS06795, CMN_RS06815, CMN_RS09190, CMN_RS11675, CMN_RS03730

Subsystem: Fatty acid elongation